# Taurine and hypotaurine metabolism - Candidatus Lokiarchaeum sp. GC14_75
KEGG pathway loki00430
Organism: Candidatus Lokiarchaeum sp. GC14_75 (Prokaryotes > Archaea > Promethearchaeota > Lokiarchaeum)
The steps and any description are KEGG's general ones. This genome's genes are matched to them by orthology.
Class: Metabolism > Metabolism of other amino acids

Reactions:
* Taurine => 5-L-Glutamyl-taurine. (5-L-Glutamyl)-peptide + Taurine <=> Peptide + 5-L-Glutamyl-taurine (R01687, EC 2.3.2.2). Catalysed by gamma-glutamyltranspeptidase / glutathione hydrolase: Lokiarch_21090, Lokiarch_21450, ywrD (Lokiarch_32890).
